A KEGG organism pathway
Organism: Methanospirillum stamsii (Prokaryotes > Archaea > Methanobacteriota > Methanospirillum)
The steps and any description are KEGG's general ones. This genome's genes are matched to them by orthology.
Only part of this genome's gene assignments is listed here.

Reactions
  2-(Formamido)-N1-(5'-phosphoribosyl)acetamidine => Aminoimidazole ribotide. ATP + 2-(Formamido)-N1-(5'-phosphoribosyl)acetamidine <=> ADP + Orthophosphate + Aminoimidazole ribotide (R04208, EC 6.3.3.1). Catalysed by phosphoribosylformylglycinamidine cyclo-ligase: purM (ACKUB1_07170).
  Xanthosine 5'-phosphate => GMP. ATP + Xanthosine 5'-phosphate + Ammonia <=> AMP + Diphosphate + GMP (R01230, EC 6.3.5.2). Catalysed by GMP synthase (glutamine-hydrolysing): guaA (ACKUB1_06100).
  Xanthosine 5'-phosphate => GMP. ATP + Xanthosine 5'-phosphate + L-Glutamine + H2O <=> AMP + Diphosphate + GMP + L-Glutamate (R01231, EC 6.3.5.2). Catalysed by GMP synthase (glutamine-hydrolysing): guaA.
  1-(5'-Phosphoribosyl)-5-amino-4-imidazolecarboxamide <=> 5-Amino-4-imidazolecarboxyamide. 1-(5'-Phosphoribosyl)-5-amino-4-imidazolecarboxamide + Diphosphate <=> 5-Amino-4-imidazolecarboxyamide + 5-Phospho-alpha-D-ribose 1-diphosphate (R04378, EC 2.4.2.7). Catalysed by adenine phosphoribosyltransferase: hpt (ACKUB1_09325).
  AMP <=> Adenine. AMP + Diphosphate <=> Adenine + 5-Phospho-alpha-D-ribose 1-diphosphate (R00190, EC 2.4.2.7). Catalysed by adenine phosphoribosyltransferase: hpt.

The pathway described above: Purine metabolism - Methanospirillum stamsii
KEGG pathway mstm00230
Class: Metabolism > Nucleotide metabolism
